# Tyrosine Biosynthesis (PW300065)

Organism: Haemophilus haemolyticus M19501
Category: Metabolic
Propagated by homology from PW000806

## Summary
Tyrosine is one of the amino acid used in protein synthesis. The tyrosine biosynthesis pathways is connected with the chorismate biosynthesis pathway. Chorismate biosynthesis produce the chorismate, which can further be converted to prephenate by T-protein. Combined with cofactor, NAD, prephenate has been further converted to 4-Hydroxyphenylpyruvic acid by T-protein with generated NADH and carbon dioxide. Tyrosine aminotransferase catalyzes 4-Hydroxyphenylpyruvic acid to tyrosine, and also converts glutamic acid to oxoglutaric acid. Tyrosine will be further catalyzed into various molecules such as 2-iminoacetate, p-Cresol, 5'Deoxyadenosine and L-Methionine; or it will be exported from cell via the lysine exporter.

## Proteins
T-protein; Aminotransferase

## Genes in the diagram
tyrA

## Compounds and other labels in the diagram
2-iminoacetate; 4-Hydroxyphenylpyruvic acid; 5'-Deoxyadenosine; Carbon dioxide; Chorismate; Hydrogen Ion; L-Glutamic acid; L-Methionine; L-Tyrosine; NAD; NADH; NADP; NADPH; O-Phosphotyrosine; Oxoglutaric acid; p-Cresol; Phosphate; Prephenate; Protein; S-Adenosylmethionine; Water